L-histidine biosynthesis in Paraflavitalea soli

Class: Amino-acid biosynthesis. Proteins placed by automatic annotation (unreviewed entries).

Sub-pathway: L-histidine from 5-phospho-alpha-D-ribose 1-diphosphate
Step 1 of 9: ATP phosphoribosyltransferase (EC 2.4.2.17). Genes: hisG (D3H65_31940, A0A3B7MUW3)
  1-(5-phospho-beta-D-ribosyl)-ATP + diphosphate = 5-phospho-alpha-D-ribose 1-diphosphate + ATP [RHEA:18473]
Step 3 of 9: phosphoribosyl-AMP cyclohydrolase (EC 3.5.4.19); phosphoribosyl-ATP diphosphatase (EC 3.6.1.31). Genes: hisI (D3H65_32045, A0A3B7MUY3)
  1-(5-phospho-beta-D-ribosyl)-5'-AMP + H2O = 1-(5-phospho-beta-D-ribosyl)-5-[(5-phospho-beta-D-ribosylamino)methylideneamino]imidazole-4-carboxamide [RHEA:20049]
  1-(5-phospho-beta-D-ribosyl)-ATP + H2O = 1-(5-phospho-beta-D-ribosyl)-5'-AMP + diphosphate + H(+) [RHEA:22828]
Step 4 of 9: 1-(5-phosphoribosyl)-5-[(5-phosphoribosylamino)methylideneamino]imidazole-4-carboxamide isomerase (EC 5.3.1.16). Genes: hisA (D3H65_32030, A0A3B7N953)
  1-(5-phospho-beta-D-ribosyl)-5-[(5-phospho-beta-D-ribosylamino)methylideneamino]imidazole-4-carboxamide = 5-[(5-phospho-1-deoxy-D-ribulos-1-ylimino)methylamino]-1-(5-phospho-beta-D-ribosyl)imidazole-4-carboxamide [RHEA:15469]
Step 5 of 9: imidazole glycerol-phosphate synthase (EC 4.3.2.10). Genes: hisF (D3H65_32035, A0A3B7MUY4)
  5-[(5-phospho-1-deoxy-D-ribulos-1-ylimino)methylamino]-1-(5-phospho-beta-D-ribosyl)imidazole-4-carboxamide + L-glutamine = D-erythro-1-(imidazol-4-yl)glycerol 3-phosphate + 5-amino-1-(5-phospho-beta-D-ribosyl)imidazole-4-carboxamide + L-glutamate + H(+) [RHEA:24793]
Step 5 of 9: imidazole glycerol-phosphate synthase (EC 4.3.2.10); glutaminase (EC 3.5.1.2). Genes: hisH (D3H65_32025, A0A3B7MZ24)
  5-[(5-phospho-1-deoxy-D-ribulos-1-ylimino)methylamino]-1-(5-phospho-beta-D-ribosyl)imidazole-4-carboxamide + L-glutamine = D-erythro-1-(imidazol-4-yl)glycerol 3-phosphate + 5-amino-1-(5-phospho-beta-D-ribosyl)imidazole-4-carboxamide + L-glutamate + H(+) [RHEA:24793]
  L-glutamine + H2O = L-glutamate + NH4(+) [RHEA:15889]
Step 6 of 9: imidazoleglycerol-phosphate dehydratase (EC 4.2.1.19); histidinol-phosphatase (EC 3.1.3.15). Genes: hisB (D3H65_31970, A0A3B7MZ12)
  D-erythro-1-(imidazol-4-yl)glycerol 3-phosphate = 3-(imidazol-4-yl)-2-oxopropyl phosphate + H2O [RHEA:11040]
  L-histidinol phosphate + H2O = L-histidinol + phosphate [RHEA:14465]
Step 7 of 9: histidinol-phosphate transaminase (EC 2.6.1.9). Genes: hisC (D3H65_31950, A0A3B7MZ29)
  L-histidinol phosphate + 2-oxoglutarate = 3-(imidazol-4-yl)-2-oxopropyl phosphate + L-glutamate [RHEA:23744]
Step 9 of 9: histidinol dehydrogenase (EC 1.1.1.23). Genes: hisD (D3H65_31945, A0A3B7N2P8)
  L-histidinol + 2 NAD(+) + H2O = L-histidine + 2 NADH + 3 H(+) [RHEA:20641]
